Phenylalanine, tyrosine and tryptophan biosynthesis - Komagataeibacter europaeus
KEGG pathway keu00400
Organism: Komagataeibacter europaeus (Prokaryotes > Bacteria > Alphaproteobacteria > Komagataeibacter)
The steps and any description are KEGG's general ones. This genome's genes are matched to them by orthology.
Only part of this genome's gene assignments is listed here.
Class: Metabolism > Amino acid metabolism

## Shikimate pathway, phosphoenolpyruvate + erythrose-4P => chorismate (module M00022, complete in this genome)
1. Phosphoenolpyruvate + D-Erythrose 4-phosphate => 2-Dehydro-3-deoxy-D-arabino-heptonate 7-phosphate. Phosphoenolpyruvate + D-Erythrose 4-phosphate + H2O <=> 2-Dehydro-3-deoxy-D-arabino-heptonate 7-phosphate + Orthophosphate (R01826, EC 2.5.1.54). Catalysed by 3-deoxy-7-phosphoheptulonate synthase: aroF (S101446_02867).
2. 2-Dehydro-3-deoxy-D-arabino-heptonate 7-phosphate => 3-Dehydroquinate. 2-Dehydro-3-deoxy-D-arabino-heptonate 7-phosphate <=> 3-Dehydroquinate + Orthophosphate (R03083, EC 4.2.3.4). Catalysed by shikimate kinase / 3-dehydroquinate synthase: S101446_02886.
3. 3-Dehydroquinate <=> 3-Dehydroshikimate. 3-Dehydroquinate <=> 3-Dehydroshikimate + H2O (R03084, EC 4.2.1.10). Catalysed by 3-dehydroquinate dehydratase II: aroQ (S101446_02405).
4. 3-Dehydroshikimate <=> Shikimate. Shikimate + NADP+ <=> 3-Dehydroshikimate + NADPH + H+ (R02413, EC 1.1.1.25). Catalysed by shikimate dehydrogenase: aroE (S101446_00019).
5. Shikimate => Shikimate 3-phosphate. ATP + Shikimate <=> ADP + Shikimate 3-phosphate (R02412, EC 2.7.1.71). Catalysed by shikimate kinase / 3-dehydroquinate synthase: S101446_02886.
6. Shikimate 3-phosphate <=> 5-O-(1-Carboxyvinyl)-3-phosphoshikimate. Phosphoenolpyruvate + Shikimate 3-phosphate <=> Orthophosphate + 5-O-(1-Carboxyvinyl)-3-phosphoshikimate (R03460, EC 2.5.1.19). Catalysed by 3-phosphoshikimate 1-carboxyvinyltransferase: aroA (S101446_01568).
7. 5-O-(1-Carboxyvinyl)-3-phosphoshikimate => Chorismate. 5-O-(1-Carboxyvinyl)-3-phosphoshikimate <=> Chorismate + Orthophosphate (R01714, EC 4.2.3.5). Catalysed by chorismate synthase: aroC (S101446_01000).

## Tryptophan biosynthesis, chorismate => tryptophan (module M00023, complete in this genome)
1. Chorismate => Anthranilate. Chorismate + Ammonia <=> Anthranilate + Pyruvate + H2O (R00985, EC 4.1.3.27). Catalysed by anthranilate synthase component I: trpE (S101446_01156); anthranilate synthase component II: trpG (S101446_01155). Alternatively: Chorismate + L-Glutamine <=> Anthranilate + Pyruvate + L-Glutamate (R00986, EC 4.1.3.27). Catalysed by anthranilate synthase component I: trpE; anthranilate synthase component II: trpG.
2. Anthranilate <=> N-(5-Phospho-D-ribosyl)anthranilate. N-(5-Phospho-D-ribosyl)anthranilate + Diphosphate <=> Anthranilate + 5-Phospho-alpha-D-ribose 1-diphosphate (R01073, EC 2.4.2.18). Catalysed by anthranilate phosphoribosyltransferase: trpD (S101446_01154).
3. N-(5-Phospho-D-ribosyl)anthranilate <=> 1-(2-Carboxyphenylamino)-1-deoxy-D-ribulose 5-phosphate (R03509, EC 5.3.1.24). Catalysed by phosphoribosylanthranilate isomerase: trpF (S101446_02390).
4. 1-(2-Carboxyphenylamino)-1-deoxy-D-ribulose 5-phosphate <=> Indoleglycerol phosphate. 1-(2-Carboxyphenylamino)-1-deoxy-D-ribulose 5-phosphate <=> Indoleglycerol phosphate + CO2 + H2O (R03508, EC 4.1.1.48). Catalysed by indole-3-glycerol phosphate synthase: trpC (S101446_01153).
5. Indoleglycerol phosphate <=> L-Tryptophan. L-Serine + Indoleglycerol phosphate <=> L-Tryptophan + D-Glyceraldehyde 3-phosphate + H2O (R02722, EC 4.2.1.20). Catalysed by tryptophan synthase alpha chain: trpA (S101446_02352); tryptophan synthase beta chain: trpB (S101446_02353).

## Phenylalanine biosynthesis, chorismate => phenylpyruvate => phenylalanine (module M00024, partly present)
1. Chorismate <=> Prephenate (R01715, EC 5.4.99.5). Catalysed by chorismate mutase: S101446_01072.
2. Prephenate => Phenylpyruvate. Prephenate <=> Phenylpyruvate + H2O + CO2 (R01373, EC 4.2.1.51). Catalysed by prephenate dehydratase: S101446_00927.
3. Phenylpyruvate <=> L-Phenylalanine. L-Phenylalanine + 2-Oxoglutarate <=> Phenylpyruvate + L-Glutamate (R00694, EC 2.6.1.1, 2.6.1.9). Catalysed by aspartate aminotransferase: aspB (S101446_00559), S101446_01403, S101446_01404; histidinol-phosphate aminotransferase: hisC (S101446_00286), S101446_02548.

## Further reactions
- Prephenate <=> 3-(4-Hydroxyphenyl)pyruvate. Prephenate + NAD+ <=> 3-(4-Hydroxyphenyl)pyruvate + CO2 + NADH + H+ (R01728, EC 1.3.1.12). Catalysed by cyclohexadieny/prephenate dehydrogenase: tyrC (S101446_02256).
- 3-(4-Hydroxyphenyl)pyruvate <=> L-Tyrosine. L-Tyrosine + 2-Oxoglutarate <=> 3-(4-Hydroxyphenyl)pyruvate + L-Glutamate (R00734, EC 2.6.1.1, 2.6.1.9). Catalysed by aspartate aminotransferase: aspB, S101446_01403, S101446_01404; histidinol-phosphate aminotransferase: hisC, S101446_02548.
- L-Arogenate => L-Tyrosine. L-Arogenate + NAD+ <=> L-Tyrosine + CO2 + NADH + H+ (R00732, EC 1.3.1.43). Catalysed by cyclohexadieny/prephenate dehydrogenase: tyrC.
- L-Arogenate => L-Phenylalanine. L-Arogenate <=> L-Phenylalanine + H2O + CO2 (R00691, EC 4.2.1.51). Catalysed by prephenate dehydratase: S101446_00927.
- Indoleglycerol phosphate <=> Indole. Indoleglycerol phosphate <=> Indole + D-Glyceraldehyde 3-phosphate (R02340, EC 4.2.1.20). Catalysed by tryptophan synthase alpha chain: trpA; tryptophan synthase beta chain: trpB.
- Indole => L-Tryptophan. L-Serine + Indole <=> L-Tryptophan + H2O (R00674, EC 4.2.1.20). Catalysed by tryptophan synthase alpha chain: trpA; tryptophan synthase beta chain: trpB.

## Modules complete in this genome
- Shikimate pathway, phosphoenolpyruvate + erythrose-4P => chorismate (M00022)
- Tryptophan biosynthesis, chorismate => tryptophan (M00023)
